# Oscar
Organism: Rattus norvegicus (translated from human by orthology)
Identifier: A0A8I6AGG8

Regulation collected from pathway and interaction resources:
Lrrtm2 (Leucine-rich repeat transmembrane neuronal protein 2) acts on Oscar [Cellinker, Wojtowicz2020; PMID 32822567]
Mpig6b acts on Oscar [Cellinker, Wojtowicz2020; PMID 32822567]
Tarm1 acts on Oscar [Cellinker, Wojtowicz2020; PMID 32822567]
Signalling regulators without a cited paper, each activates Oscar: Nfatc1 [Wang]
Nfatc1 induces transcription of Oscar [ExTRI, TFactS; PMID 16046394, 16109714, 21413932, 22009730]
Spi1 induces transcription of Oscar [ExTRI, GEREDB, SIGNOR; PMID 12695521, 16046394, 16109714]
Binding partners, no direction known: Oscar [HINT, NetPath; PMID 26552697, 15085135]